Photosynthesis > calvin cycle > fructose-1,6-bisphosphatase
Brassica oleracea, MapMan bin assignment (PLAZA 5.0)

Identifier: 1.2.6
Parent bin: Photosynthesis > calvin cycle

Genes assigned to this bin (2):
- BolC8t50530H
- BolC4t25417H
